Glutamate metabolism in Hydrobacter penzbergensis DSM 25353
Subsystem of EMBL GEMs Hydrobacter penzbergensis DSM 25353, a genome-scale metabolic model of Hydrobacter penzbergensis DSM 25353. It holds 4 reactions and 6 genes.
The model file names no subsystems; reactions are grouped by the subsystem or pathway that their identifiers have in BiGG, VMH, KEGG or MetaCyc, so a group may be only a fragment of its pathway.

1. Glutamine synthetase, EC 6.3.1.2
   ATP + L-Glutamate + Ammonium -> ADP + L-Glutamine + H+ + Phosphate  (cytosol)
   Genes: WP_092722006.1

2. Glutaminase, EC 6.3.5.5
   L-Glutamine + H2O -> L-Glutamate + Ammonium  (cytosol)
   Genes: WP_092723759.1 or WP_092726398.1

3. Glutamate dehydrogenase  NAD, EC 1.4.1.4
   L-Glutamate + H2O + Nicotinamide adenine dinucleotide -> 2-Oxoglutarate + H+ + Nicotinamide adenine dinucleotide - reduced + Ammonium  (cytosol)
   Genes: WP_092721584.1

4. Glutamate synthase (NADPH), EC 1.4.1.13
   2-Oxoglutarate + L-Glutamine + H+ + Nicotinamide adenine dinucleotide phosphate - reduced -> 2 L-Glutamate + Nicotinamide adenine dinucleotide phosphate  (cytosol)
   Genes: WP_092721410.1 and WP_092721411.1

Genes: WP_092722006.1, WP_092721584.1, WP_092723759.1, WP_092726398.1, WP_092721410.1, WP_092721411.1